Reactions with no subsystem in Schizosaccharomyces pombe (part 17 of 19)
Subsystem of ecModel_batch_improved (Yeast-Species-GEMs, ec_Schizosaccharomyces_pombe_GEM), a genome-scale metabolic model of Schizosaccharomyces pombe. It holds 3791 reactions and 848 genes.

3336. 1-phosphatidyl-1D-myo-inositol (1-18:1, 2-16:1) transport, ER membrane-nucleus
   1-phosphatidyl-1D-myo-inositol (1-18:1, 2-16:1) [endoplasmic reticulum membrane] => 1-phosphatidyl-1D-myo-inositol (1-18:1, 2-16:1) [nucleus]

3337. 1-phosphatidyl-1D-myo-inositol (1-18:1, 2-16:1) transport, ER membrane-nucleus (reversible)
   1-phosphatidyl-1D-myo-inositol (1-18:1, 2-16:1) [nucleus] => 1-phosphatidyl-1D-myo-inositol (1-18:1, 2-16:1) [endoplasmic reticulum membrane]

3338. 1-phosphatidyl-1D-myo-inositol (1-18:1, 2-16:1) transport, cytoplasm-ER membrane (reversible)
   1-phosphatidyl-1D-myo-inositol (1-18:1, 2-16:1) [endoplasmic reticulum membrane] => 1-phosphatidyl-1D-myo-inositol (1-18:1, 2-16:1) [cytoplasm]

3339. 1-phosphatidyl-1D-myo-inositol (1-16:0, 2-18:1) transport, cytoplasm-ER membrane
   1-phosphatidyl-1D-myo-inositol (1-16:0, 2-18:1) [cytoplasm] => 1-phosphatidyl-1D-myo-inositol (1-16:0, 2-18:1) [endoplasmic reticulum membrane]

3340. 1-phosphatidyl-1D-myo-inositol (1-16:0, 2-18:1) transport, ER membrane-Golgi membrane
   1-phosphatidyl-1D-myo-inositol (1-16:0, 2-18:1) [endoplasmic reticulum membrane] => 1-phosphatidyl-1D-myo-inositol (1-16:0, 2-18:1) [Golgi membrane]

3341. 1-phosphatidyl-1D-myo-inositol (1-16:0, 2-18:1) transport, ER membrane-Golgi membrane (reversible)
   1-phosphatidyl-1D-myo-inositol (1-16:0, 2-18:1) [Golgi membrane] => 1-phosphatidyl-1D-myo-inositol (1-16:0, 2-18:1) [endoplasmic reticulum membrane]

3342. 1-phosphatidyl-1D-myo-inositol (1-16:0, 2-18:1) transport, ER membrane-vacuolar membrane
   1-phosphatidyl-1D-myo-inositol (1-16:0, 2-18:1) [endoplasmic reticulum membrane] => 1-phosphatidyl-1D-myo-inositol (1-16:0, 2-18:1) [vacuolar membrane]

3343. 1-phosphatidyl-1D-myo-inositol (1-16:0, 2-18:1) transport, ER membrane-vacuolar membrane (reversible)
   1-phosphatidyl-1D-myo-inositol (1-16:0, 2-18:1) [vacuolar membrane] => 1-phosphatidyl-1D-myo-inositol (1-16:0, 2-18:1) [endoplasmic reticulum membrane]

3344. 1-phosphatidyl-1D-myo-inositol (1-16:0, 2-18:1) transport, ER membrane-cell envelope
   1-phosphatidyl-1D-myo-inositol (1-16:0, 2-18:1) [endoplasmic reticulum membrane] => 1-phosphatidyl-1D-myo-inositol (1-16:0, 2-18:1) [cell envelope]

3345. 1-phosphatidyl-1D-myo-inositol (1-16:0, 2-18:1) transport, ER membrane-cell envelope (reversible)
   1-phosphatidyl-1D-myo-inositol (1-16:0, 2-18:1) [cell envelope] => 1-phosphatidyl-1D-myo-inositol (1-16:0, 2-18:1) [endoplasmic reticulum membrane]

3346. 1-phosphatidyl-1D-myo-inositol (1-16:0, 2-18:1) transport, ER membrane-nucleus
   1-phosphatidyl-1D-myo-inositol (1-16:0, 2-18:1) [endoplasmic reticulum membrane] => 1-phosphatidyl-1D-myo-inositol (1-16:0, 2-18:1) [nucleus]

3347. 1-phosphatidyl-1D-myo-inositol (1-16:0, 2-18:1) transport, ER membrane-nucleus (reversible)
   1-phosphatidyl-1D-myo-inositol (1-16:0, 2-18:1) [nucleus] => 1-phosphatidyl-1D-myo-inositol (1-16:0, 2-18:1) [endoplasmic reticulum membrane]

3348. 1-phosphatidyl-1D-myo-inositol (1-16:0, 2-18:1) transport, cytoplasm-ER membrane (reversible)
   1-phosphatidyl-1D-myo-inositol (1-16:0, 2-18:1) [endoplasmic reticulum membrane] => 1-phosphatidyl-1D-myo-inositol (1-16:0, 2-18:1) [cytoplasm]

3349. 1-phosphatidyl-1D-myo-inositol (1-16:1, 2-18:1) transport, cytoplasm-ER membrane
   1-phosphatidyl-1D-myo-inositol (1-16:1, 2-18:1) [cytoplasm] => 1-phosphatidyl-1D-myo-inositol (1-16:1, 2-18:1) [endoplasmic reticulum membrane]

3350. 1-phosphatidyl-1D-myo-inositol (1-16:1, 2-18:1) transport, ER membrane-Golgi membrane
   1-phosphatidyl-1D-myo-inositol (1-16:1, 2-18:1) [endoplasmic reticulum membrane] => 1-phosphatidyl-1D-myo-inositol (1-16:1, 2-18:1) [Golgi membrane]

3351. 1-phosphatidyl-1D-myo-inositol (1-16:1, 2-18:1) transport, ER membrane-Golgi membrane (reversible)
   1-phosphatidyl-1D-myo-inositol (1-16:1, 2-18:1) [Golgi membrane] => 1-phosphatidyl-1D-myo-inositol (1-16:1, 2-18:1) [endoplasmic reticulum membrane]

3352. 1-phosphatidyl-1D-myo-inositol (1-16:1, 2-18:1) transport, ER membrane-vacuolar membrane
   1-phosphatidyl-1D-myo-inositol (1-16:1, 2-18:1) [endoplasmic reticulum membrane] => 1-phosphatidyl-1D-myo-inositol (1-16:1, 2-18:1) [vacuolar membrane]

3353. 1-phosphatidyl-1D-myo-inositol (1-16:1, 2-18:1) transport, ER membrane-vacuolar membrane (reversible)
   1-phosphatidyl-1D-myo-inositol (1-16:1, 2-18:1) [vacuolar membrane] => 1-phosphatidyl-1D-myo-inositol (1-16:1, 2-18:1) [endoplasmic reticulum membrane]

3354. 1-phosphatidyl-1D-myo-inositol (1-16:1, 2-18:1) transport, ER membrane-cell envelope
   1-phosphatidyl-1D-myo-inositol (1-16:1, 2-18:1) [endoplasmic reticulum membrane] => 1-phosphatidyl-1D-myo-inositol (1-16:1, 2-18:1) [cell envelope]

3355. 1-phosphatidyl-1D-myo-inositol (1-16:1, 2-18:1) transport, ER membrane-cell envelope (reversible)
   1-phosphatidyl-1D-myo-inositol (1-16:1, 2-18:1) [cell envelope] => 1-phosphatidyl-1D-myo-inositol (1-16:1, 2-18:1) [endoplasmic reticulum membrane]

3356. 1-phosphatidyl-1D-myo-inositol (1-16:1, 2-18:1) transport, ER membrane-nucleus
   1-phosphatidyl-1D-myo-inositol (1-16:1, 2-18:1) [endoplasmic reticulum membrane] => 1-phosphatidyl-1D-myo-inositol (1-16:1, 2-18:1) [nucleus]

3357. 1-phosphatidyl-1D-myo-inositol (1-16:1, 2-18:1) transport, ER membrane-nucleus (reversible)
   1-phosphatidyl-1D-myo-inositol (1-16:1, 2-18:1) [nucleus] => 1-phosphatidyl-1D-myo-inositol (1-16:1, 2-18:1) [endoplasmic reticulum membrane]

3358. 1-phosphatidyl-1D-myo-inositol (1-16:1, 2-18:1) transport, cytoplasm-ER membrane (reversible)
   1-phosphatidyl-1D-myo-inositol (1-16:1, 2-18:1) [endoplasmic reticulum membrane] => 1-phosphatidyl-1D-myo-inositol (1-16:1, 2-18:1) [cytoplasm]

3359. 1-phosphatidyl-1D-myo-inositol (1-18:1, 2-18:1) transport, cytoplasm-ER membrane
   1-phosphatidyl-1D-myo-inositol (1-18:1, 2-18:1) [cytoplasm] => 1-phosphatidyl-1D-myo-inositol (1-18:1, 2-18:1) [endoplasmic reticulum membrane]

3360. 1-phosphatidyl-1D-myo-inositol (1-18:1, 2-18:1) transport, ER membrane-Golgi membrane
   1-phosphatidyl-1D-myo-inositol (1-18:1, 2-18:1) [endoplasmic reticulum membrane] => 1-phosphatidyl-1D-myo-inositol (1-18:1, 2-18:1) [Golgi membrane]

3361. 1-phosphatidyl-1D-myo-inositol (1-18:1, 2-18:1) transport, ER membrane-Golgi membrane (reversible)
   1-phosphatidyl-1D-myo-inositol (1-18:1, 2-18:1) [Golgi membrane] => 1-phosphatidyl-1D-myo-inositol (1-18:1, 2-18:1) [endoplasmic reticulum membrane]

3362. 1-phosphatidyl-1D-myo-inositol (1-18:1, 2-18:1) transport, ER membrane-vacuolar membrane
   1-phosphatidyl-1D-myo-inositol (1-18:1, 2-18:1) [endoplasmic reticulum membrane] => 1-phosphatidyl-1D-myo-inositol (1-18:1, 2-18:1) [vacuolar membrane]

3363. 1-phosphatidyl-1D-myo-inositol (1-18:1, 2-18:1) transport, ER membrane-vacuolar membrane (reversible)
   1-phosphatidyl-1D-myo-inositol (1-18:1, 2-18:1) [vacuolar membrane] => 1-phosphatidyl-1D-myo-inositol (1-18:1, 2-18:1) [endoplasmic reticulum membrane]

3364. 1-phosphatidyl-1D-myo-inositol (1-18:1, 2-18:1) transport, ER membrane-cell envelope
   1-phosphatidyl-1D-myo-inositol (1-18:1, 2-18:1) [endoplasmic reticulum membrane] => 1-phosphatidyl-1D-myo-inositol (1-18:1, 2-18:1) [cell envelope]

3365. 1-phosphatidyl-1D-myo-inositol (1-18:1, 2-18:1) transport, ER membrane-cell envelope (reversible)
   1-phosphatidyl-1D-myo-inositol (1-18:1, 2-18:1) [cell envelope] => 1-phosphatidyl-1D-myo-inositol (1-18:1, 2-18:1) [endoplasmic reticulum membrane]

3366. 1-phosphatidyl-1D-myo-inositol (1-18:1, 2-18:1) transport, ER membrane-nucleus
   1-phosphatidyl-1D-myo-inositol (1-18:1, 2-18:1) [endoplasmic reticulum membrane] => 1-phosphatidyl-1D-myo-inositol (1-18:1, 2-18:1) [nucleus]

3367. 1-phosphatidyl-1D-myo-inositol (1-18:1, 2-18:1) transport, ER membrane-nucleus (reversible)
   1-phosphatidyl-1D-myo-inositol (1-18:1, 2-18:1) [nucleus] => 1-phosphatidyl-1D-myo-inositol (1-18:1, 2-18:1) [endoplasmic reticulum membrane]

3368. 1-phosphatidyl-1D-myo-inositol (1-18:1, 2-18:1) transport, cytoplasm-ER membrane (reversible)
   1-phosphatidyl-1D-myo-inositol (1-18:1, 2-18:1) [endoplasmic reticulum membrane] => 1-phosphatidyl-1D-myo-inositol (1-18:1, 2-18:1) [cytoplasm]

3369. sn-glycero-3-phosphocholine transport, ER membrane-cytoplasm
   sn-glycero-3-phosphocholine [endoplasmic reticulum membrane] => sn-glycero-3-phosphocholine [cytoplasm]

3370. sn-glycero-3-phosphocholine transport, ER membrane-cytoplasm (reversible)
   sn-glycero-3-phosphocholine [cytoplasm] => sn-glycero-3-phosphocholine [endoplasmic reticulum membrane]

3371. 1-phosphatidyl-1D-myo-inositol 4,5-bisphosphate (1-16:0, 2-16:1) transport, cell envelope-cytoplasm
   1-phosphatidyl-1D-myo-inositol 4,5-bisphosphate (1-16:0, 2-16:1) [cell envelope] => 1-phosphatidyl-1D-myo-inositol 4,5-bisphosphate (1-16:0, 2-16:1) [cytoplasm]

3372. 1-phosphatidyl-1D-myo-inositol 4,5-bisphosphate (1-16:0, 2-16:1) transport, cell envelope-cytoplasm (reversible)
   1-phosphatidyl-1D-myo-inositol 4,5-bisphosphate (1-16:0, 2-16:1) [cytoplasm] => 1-phosphatidyl-1D-myo-inositol 4,5-bisphosphate (1-16:0, 2-16:1) [cell envelope]

3373. 1-phosphatidyl-1D-myo-inositol 4,5-bisphosphate (1-16:0, 2-16:1) transport, cell envelope-ER membrane
   1-phosphatidyl-1D-myo-inositol 4,5-bisphosphate (1-16:0, 2-16:1) [cell envelope] => 1-phosphatidyl-1D-myo-inositol 4,5-bisphosphate (1-16:0, 2-16:1) [endoplasmic reticulum membrane]

3374. 1-phosphatidyl-1D-myo-inositol 4,5-bisphosphate (1-16:0, 2-16:1) transport, cell envelope-ER membrane (reversible)
   1-phosphatidyl-1D-myo-inositol 4,5-bisphosphate (1-16:0, 2-16:1) [endoplasmic reticulum membrane] => 1-phosphatidyl-1D-myo-inositol 4,5-bisphosphate (1-16:0, 2-16:1) [cell envelope]

3375. 1-phosphatidyl-1D-myo-inositol 4,5-bisphosphate (1-16:0, 2-16:1) transport, nucleus-cytoplasm (reversible)
   1-phosphatidyl-1D-myo-inositol 4,5-bisphosphate (1-16:0, 2-16:1) [cytoplasm] => 1-phosphatidyl-1D-myo-inositol 4,5-bisphosphate (1-16:0, 2-16:1) [nucleus]

3376. 1-phosphatidyl-1D-myo-inositol 4,5-bisphosphate (1-16:0, 2-16:1) transport, nucleus-cytoplasm
   1-phosphatidyl-1D-myo-inositol 4,5-bisphosphate (1-16:0, 2-16:1) [nucleus] => 1-phosphatidyl-1D-myo-inositol 4,5-bisphosphate (1-16:0, 2-16:1) [cytoplasm]

3377. 1-phosphatidyl-1D-myo-inositol 4,5-bisphosphate (1-16:1, 2-16:1) transport, cell envelope-cytoplasm
   1-phosphatidyl-1D-myo-inositol 4,5-bisphosphate (1-16:1, 2-16:1) [cell envelope] => 1-phosphatidyl-1D-myo-inositol 4,5-bisphosphate (1-16:1, 2-16:1) [cytoplasm]

3378. 1-phosphatidyl-1D-myo-inositol 4,5-bisphosphate (1-16:1, 2-16:1) transport, cell envelope-cytoplasm (reversible)
   1-phosphatidyl-1D-myo-inositol 4,5-bisphosphate (1-16:1, 2-16:1) [cytoplasm] => 1-phosphatidyl-1D-myo-inositol 4,5-bisphosphate (1-16:1, 2-16:1) [cell envelope]

3379. 1-phosphatidyl-1D-myo-inositol 4,5-bisphosphate (1-16:1, 2-16:1) transport, cell envelope-ER membrane
   1-phosphatidyl-1D-myo-inositol 4,5-bisphosphate (1-16:1, 2-16:1) [cell envelope] => 1-phosphatidyl-1D-myo-inositol 4,5-bisphosphate (1-16:1, 2-16:1) [endoplasmic reticulum membrane]

3380. 1-phosphatidyl-1D-myo-inositol 4,5-bisphosphate (1-16:1, 2-16:1) transport, cell envelope-ER membrane (reversible)
   1-phosphatidyl-1D-myo-inositol 4,5-bisphosphate (1-16:1, 2-16:1) [endoplasmic reticulum membrane] => 1-phosphatidyl-1D-myo-inositol 4,5-bisphosphate (1-16:1, 2-16:1) [cell envelope]

3381. 1-phosphatidyl-1D-myo-inositol 4,5-bisphosphate (1-16:1, 2-16:1) transport, nucleus-cytoplasm (reversible)
   1-phosphatidyl-1D-myo-inositol 4,5-bisphosphate (1-16:1, 2-16:1) [cytoplasm] => 1-phosphatidyl-1D-myo-inositol 4,5-bisphosphate (1-16:1, 2-16:1) [nucleus]

3382. 1-phosphatidyl-1D-myo-inositol 4,5-bisphosphate (1-16:1, 2-16:1) transport, nucleus-cytoplasm
   1-phosphatidyl-1D-myo-inositol 4,5-bisphosphate (1-16:1, 2-16:1) [nucleus] => 1-phosphatidyl-1D-myo-inositol 4,5-bisphosphate (1-16:1, 2-16:1) [cytoplasm]

3383. 1-phosphatidyl-1D-myo-inositol 4,5-bisphosphate (1-18:0, 2-16:1) transport, cell envelope-cytoplasm
   1-phosphatidyl-1D-myo-inositol 4,5-bisphosphate (1-18:0, 2-16:1) [cell envelope] => 1-phosphatidyl-1D-myo-inositol 4,5-bisphosphate (1-18:0, 2-16:1) [cytoplasm]

3384. 1-phosphatidyl-1D-myo-inositol 4,5-bisphosphate (1-18:0, 2-16:1) transport, cell envelope-cytoplasm (reversible)
   1-phosphatidyl-1D-myo-inositol 4,5-bisphosphate (1-18:0, 2-16:1) [cytoplasm] => 1-phosphatidyl-1D-myo-inositol 4,5-bisphosphate (1-18:0, 2-16:1) [cell envelope]

3385. 1-phosphatidyl-1D-myo-inositol 4,5-bisphosphate (1-18:0, 2-16:1) transport, cell envelope-ER membrane
   1-phosphatidyl-1D-myo-inositol 4,5-bisphosphate (1-18:0, 2-16:1) [cell envelope] => 1-phosphatidyl-1D-myo-inositol 4,5-bisphosphate (1-18:0, 2-16:1) [endoplasmic reticulum membrane]

3386. 1-phosphatidyl-1D-myo-inositol 4,5-bisphosphate (1-18:0, 2-16:1) transport, cell envelope-ER membrane (reversible)
   1-phosphatidyl-1D-myo-inositol 4,5-bisphosphate (1-18:0, 2-16:1) [endoplasmic reticulum membrane] => 1-phosphatidyl-1D-myo-inositol 4,5-bisphosphate (1-18:0, 2-16:1) [cell envelope]

3387. 1-phosphatidyl-1D-myo-inositol 4,5-bisphosphate (1-18:0, 2-16:1) transport, nucleus-cytoplasm (reversible)
   1-phosphatidyl-1D-myo-inositol 4,5-bisphosphate (1-18:0, 2-16:1) [cytoplasm] => 1-phosphatidyl-1D-myo-inositol 4,5-bisphosphate (1-18:0, 2-16:1) [nucleus]

3388. 1-phosphatidyl-1D-myo-inositol 4,5-bisphosphate (1-18:0, 2-16:1) transport, nucleus-cytoplasm
   1-phosphatidyl-1D-myo-inositol 4,5-bisphosphate (1-18:0, 2-16:1) [nucleus] => 1-phosphatidyl-1D-myo-inositol 4,5-bisphosphate (1-18:0, 2-16:1) [cytoplasm]

3389. 1-phosphatidyl-1D-myo-inositol 4,5-bisphosphate (1-18:1, 2-16:1) transport, cell envelope-cytoplasm
   1-phosphatidyl-1D-myo-inositol 4,5-bisphosphate (1-18:1, 2-16:1) [cell envelope] => 1-phosphatidyl-1D-myo-inositol 4,5-bisphosphate (1-18:1, 2-16:1) [cytoplasm]

3390. 1-phosphatidyl-1D-myo-inositol 4,5-bisphosphate (1-18:1, 2-16:1) transport, cell envelope-cytoplasm (reversible)
   1-phosphatidyl-1D-myo-inositol 4,5-bisphosphate (1-18:1, 2-16:1) [cytoplasm] => 1-phosphatidyl-1D-myo-inositol 4,5-bisphosphate (1-18:1, 2-16:1) [cell envelope]

3391. 1-phosphatidyl-1D-myo-inositol 4,5-bisphosphate (1-18:1, 2-16:1) transport, cell envelope-ER membrane
   1-phosphatidyl-1D-myo-inositol 4,5-bisphosphate (1-18:1, 2-16:1) [cell envelope] => 1-phosphatidyl-1D-myo-inositol 4,5-bisphosphate (1-18:1, 2-16:1) [endoplasmic reticulum membrane]

3392. 1-phosphatidyl-1D-myo-inositol 4,5-bisphosphate (1-18:1, 2-16:1) transport, cell envelope-ER membrane (reversible)
   1-phosphatidyl-1D-myo-inositol 4,5-bisphosphate (1-18:1, 2-16:1) [endoplasmic reticulum membrane] => 1-phosphatidyl-1D-myo-inositol 4,5-bisphosphate (1-18:1, 2-16:1) [cell envelope]

3393. 1-phosphatidyl-1D-myo-inositol 4,5-bisphosphate (1-18:1, 2-16:1) transport, nucleus-cytoplasm (reversible)
   1-phosphatidyl-1D-myo-inositol 4,5-bisphosphate (1-18:1, 2-16:1) [cytoplasm] => 1-phosphatidyl-1D-myo-inositol 4,5-bisphosphate (1-18:1, 2-16:1) [nucleus]

3394. 1-phosphatidyl-1D-myo-inositol 4,5-bisphosphate (1-18:1, 2-16:1) transport, nucleus-cytoplasm
   1-phosphatidyl-1D-myo-inositol 4,5-bisphosphate (1-18:1, 2-16:1) [nucleus] => 1-phosphatidyl-1D-myo-inositol 4,5-bisphosphate (1-18:1, 2-16:1) [cytoplasm]

3395. 1-phosphatidyl-1D-myo-inositol 4,5-bisphosphate (1-16:0, 2-18:1) transport, cell envelope-cytoplasm
   1-phosphatidyl-1D-myo-inositol 4,5-bisphosphate (1-16:0, 2-18:1) [cell envelope] => 1-phosphatidyl-1D-myo-inositol 4,5-bisphosphate (1-16:0, 2-18:1) [cytoplasm]

3396. 1-phosphatidyl-1D-myo-inositol 4,5-bisphosphate (1-16:0, 2-18:1) transport, cell envelope-cytoplasm (reversible)
   1-phosphatidyl-1D-myo-inositol 4,5-bisphosphate (1-16:0, 2-18:1) [cytoplasm] => 1-phosphatidyl-1D-myo-inositol 4,5-bisphosphate (1-16:0, 2-18:1) [cell envelope]

3397. 1-phosphatidyl-1D-myo-inositol 4,5-bisphosphate (1-16:0, 2-18:1) transport, cell envelope-ER membrane
   1-phosphatidyl-1D-myo-inositol 4,5-bisphosphate (1-16:0, 2-18:1) [cell envelope] => 1-phosphatidyl-1D-myo-inositol 4,5-bisphosphate (1-16:0, 2-18:1) [endoplasmic reticulum membrane]

3398. 1-phosphatidyl-1D-myo-inositol 4,5-bisphosphate (1-16:0, 2-18:1) transport, cell envelope-ER membrane (reversible)
   1-phosphatidyl-1D-myo-inositol 4,5-bisphosphate (1-16:0, 2-18:1) [endoplasmic reticulum membrane] => 1-phosphatidyl-1D-myo-inositol 4,5-bisphosphate (1-16:0, 2-18:1) [cell envelope]

3399. 1-phosphatidyl-1D-myo-inositol 4,5-bisphosphate (1-16:0, 2-18:1) transport, nucleus-cytoplasm (reversible)
   1-phosphatidyl-1D-myo-inositol 4,5-bisphosphate (1-16:0, 2-18:1) [cytoplasm] => 1-phosphatidyl-1D-myo-inositol 4,5-bisphosphate (1-16:0, 2-18:1) [nucleus]

3400. 1-phosphatidyl-1D-myo-inositol 4,5-bisphosphate (1-16:0, 2-18:1) transport, nucleus-cytoplasm
   1-phosphatidyl-1D-myo-inositol 4,5-bisphosphate (1-16:0, 2-18:1) [nucleus] => 1-phosphatidyl-1D-myo-inositol 4,5-bisphosphate (1-16:0, 2-18:1) [cytoplasm]

3401. 1-phosphatidyl-1D-myo-inositol 4,5-bisphosphate (1-16:1, 2-18:1) transport, cell envelope-cytoplasm
   1-phosphatidyl-1D-myo-inositol 4,5-bisphosphate (1-16:1, 2-18:1) [cell envelope] => 1-phosphatidyl-1D-myo-inositol 4,5-bisphosphate (1-16:1, 2-18:1) [cytoplasm]

3402. 1-phosphatidyl-1D-myo-inositol 4,5-bisphosphate (1-16:1, 2-18:1) transport, cell envelope-cytoplasm (reversible)
   1-phosphatidyl-1D-myo-inositol 4,5-bisphosphate (1-16:1, 2-18:1) [cytoplasm] => 1-phosphatidyl-1D-myo-inositol 4,5-bisphosphate (1-16:1, 2-18:1) [cell envelope]

3403. 1-phosphatidyl-1D-myo-inositol 4,5-bisphosphate (1-16:1, 2-18:1) transport, cell envelope-ER membrane
   1-phosphatidyl-1D-myo-inositol 4,5-bisphosphate (1-16:1, 2-18:1) [cell envelope] => 1-phosphatidyl-1D-myo-inositol 4,5-bisphosphate (1-16:1, 2-18:1) [endoplasmic reticulum membrane]

3404. 1-phosphatidyl-1D-myo-inositol 4,5-bisphosphate (1-16:1, 2-18:1) transport, cell envelope-ER membrane (reversible)
   1-phosphatidyl-1D-myo-inositol 4,5-bisphosphate (1-16:1, 2-18:1) [endoplasmic reticulum membrane] => 1-phosphatidyl-1D-myo-inositol 4,5-bisphosphate (1-16:1, 2-18:1) [cell envelope]

3405. 1-phosphatidyl-1D-myo-inositol 4,5-bisphosphate (1-16:1, 2-18:1) transport, nucleus-cytoplasm (reversible)
   1-phosphatidyl-1D-myo-inositol 4,5-bisphosphate (1-16:1, 2-18:1) [cytoplasm] => 1-phosphatidyl-1D-myo-inositol 4,5-bisphosphate (1-16:1, 2-18:1) [nucleus]

3406. 1-phosphatidyl-1D-myo-inositol 4,5-bisphosphate (1-16:1, 2-18:1) transport, nucleus-cytoplasm
   1-phosphatidyl-1D-myo-inositol 4,5-bisphosphate (1-16:1, 2-18:1) [nucleus] => 1-phosphatidyl-1D-myo-inositol 4,5-bisphosphate (1-16:1, 2-18:1) [cytoplasm]

3407. 1-phosphatidyl-1D-myo-inositol 4,5-bisphosphate (1-18:0, 2-18:1) transport, cell envelope-cytoplasm
   1-phosphatidyl-1D-myo-inositol 4,5-bisphosphate (1-18:0, 2-18:1) [cell envelope] => 1-phosphatidyl-1D-myo-inositol 4,5-bisphosphate (1-18:0, 2-18:1) [cytoplasm]

3408. 1-phosphatidyl-1D-myo-inositol 4,5-bisphosphate (1-18:0, 2-18:1) transport, cell envelope-cytoplasm (reversible)
   1-phosphatidyl-1D-myo-inositol 4,5-bisphosphate (1-18:0, 2-18:1) [cytoplasm] => 1-phosphatidyl-1D-myo-inositol 4,5-bisphosphate (1-18:0, 2-18:1) [cell envelope]

3409. 1-phosphatidyl-1D-myo-inositol 4,5-bisphosphate (1-18:0, 2-18:1) transport, cell envelope-ER membrane
   1-phosphatidyl-1D-myo-inositol 4,5-bisphosphate (1-18:0, 2-18:1) [cell envelope] => 1-phosphatidyl-1D-myo-inositol 4,5-bisphosphate (1-18:0, 2-18:1) [endoplasmic reticulum membrane]

3410. 1-phosphatidyl-1D-myo-inositol 4,5-bisphosphate (1-18:0, 2-18:1) transport, cell envelope-ER membrane (reversible)
   1-phosphatidyl-1D-myo-inositol 4,5-bisphosphate (1-18:0, 2-18:1) [endoplasmic reticulum membrane] => 1-phosphatidyl-1D-myo-inositol 4,5-bisphosphate (1-18:0, 2-18:1) [cell envelope]

3411. 1-phosphatidyl-1D-myo-inositol 4,5-bisphosphate (1-18:0, 2-18:1) transport, nucleus-cytoplasm (reversible)
   1-phosphatidyl-1D-myo-inositol 4,5-bisphosphate (1-18:0, 2-18:1) [cytoplasm] => 1-phosphatidyl-1D-myo-inositol 4,5-bisphosphate (1-18:0, 2-18:1) [nucleus]

3412. 1-phosphatidyl-1D-myo-inositol 4,5-bisphosphate (1-18:0, 2-18:1) transport, nucleus-cytoplasm
   1-phosphatidyl-1D-myo-inositol 4,5-bisphosphate (1-18:0, 2-18:1) [nucleus] => 1-phosphatidyl-1D-myo-inositol 4,5-bisphosphate (1-18:0, 2-18:1) [cytoplasm]

3413. 1-phosphatidyl-1D-myo-inositol 4,5-bisphosphate (1-18:1, 2-18:1) transport, cell envelope-cytoplasm
   1-phosphatidyl-1D-myo-inositol 4,5-bisphosphate (1-18:1, 2-18:1) [cell envelope] => 1-phosphatidyl-1D-myo-inositol 4,5-bisphosphate (1-18:1, 2-18:1) [cytoplasm]

3414. 1-phosphatidyl-1D-myo-inositol 4,5-bisphosphate (1-18:1, 2-18:1) transport, cell envelope-cytoplasm (reversible)
   1-phosphatidyl-1D-myo-inositol 4,5-bisphosphate (1-18:1, 2-18:1) [cytoplasm] => 1-phosphatidyl-1D-myo-inositol 4,5-bisphosphate (1-18:1, 2-18:1) [cell envelope]

3415. 1-phosphatidyl-1D-myo-inositol 4,5-bisphosphate (1-18:1, 2-18:1) transport, cell envelope-ER membrane
   1-phosphatidyl-1D-myo-inositol 4,5-bisphosphate (1-18:1, 2-18:1) [cell envelope] => 1-phosphatidyl-1D-myo-inositol 4,5-bisphosphate (1-18:1, 2-18:1) [endoplasmic reticulum membrane]

3416. 1-phosphatidyl-1D-myo-inositol 4,5-bisphosphate (1-18:1, 2-18:1) transport, cell envelope-ER membrane (reversible)
   1-phosphatidyl-1D-myo-inositol 4,5-bisphosphate (1-18:1, 2-18:1) [endoplasmic reticulum membrane] => 1-phosphatidyl-1D-myo-inositol 4,5-bisphosphate (1-18:1, 2-18:1) [cell envelope]

3417. 1-phosphatidyl-1D-myo-inositol 4,5-bisphosphate (1-18:1, 2-18:1) transport, nucleus-cytoplasm (reversible)
   1-phosphatidyl-1D-myo-inositol 4,5-bisphosphate (1-18:1, 2-18:1) [cytoplasm] => 1-phosphatidyl-1D-myo-inositol 4,5-bisphosphate (1-18:1, 2-18:1) [nucleus]

3418. 1-phosphatidyl-1D-myo-inositol 4,5-bisphosphate (1-18:1, 2-18:1) transport, nucleus-cytoplasm
   1-phosphatidyl-1D-myo-inositol 4,5-bisphosphate (1-18:1, 2-18:1) [nucleus] => 1-phosphatidyl-1D-myo-inositol 4,5-bisphosphate (1-18:1, 2-18:1) [cytoplasm]

3419. 1-phosphatidyl-1D-myo-inositol 4-phosphate (1-16:0, 2-16:1) transport, cell envelope-cytoplasm
   1-phosphatidyl-1D-myo-inositol 4-phosphate (1-16:0, 2-16:1) [cell envelope] => 1-phosphatidyl-1D-myo-inositol 4-phosphate (1-16:0, 2-16:1) [cytoplasm]

3420. 1-phosphatidyl-1D-myo-inositol 4-phosphate (1-16:0, 2-16:1) transport, cell envelope-cytoplasm (reversible)
   1-phosphatidyl-1D-myo-inositol 4-phosphate (1-16:0, 2-16:1) [cytoplasm] => 1-phosphatidyl-1D-myo-inositol 4-phosphate (1-16:0, 2-16:1) [cell envelope]

3421. 1-phosphatidyl-1D-myo-inositol 4-phosphate (1-16:0, 2-16:1) transport, cell envelope-ER membrane
   1-phosphatidyl-1D-myo-inositol 4-phosphate (1-16:0, 2-16:1) [cell envelope] => 1-phosphatidyl-1D-myo-inositol 4-phosphate (1-16:0, 2-16:1) [endoplasmic reticulum membrane]

3422. 1-phosphatidyl-1D-myo-inositol 4-phosphate (1-16:0, 2-16:1) transport, cell envelope-ER membrane (reversible)
   1-phosphatidyl-1D-myo-inositol 4-phosphate (1-16:0, 2-16:1) [endoplasmic reticulum membrane] => 1-phosphatidyl-1D-myo-inositol 4-phosphate (1-16:0, 2-16:1) [cell envelope]

3423. 1-phosphatidyl-1D-myo-inositol 4-phosphate (1-16:1, 2-16:1) transport, cell envelope-cytoplasm
   1-phosphatidyl-1D-myo-inositol 4-phosphate (1-16:1, 2-16:1) [cell envelope] => 1-phosphatidyl-1D-myo-inositol 4-phosphate (1-16:1, 2-16:1) [cytoplasm]

3424. 1-phosphatidyl-1D-myo-inositol 4-phosphate (1-16:1, 2-16:1) transport, cell envelope-cytoplasm (reversible)
   1-phosphatidyl-1D-myo-inositol 4-phosphate (1-16:1, 2-16:1) [cytoplasm] => 1-phosphatidyl-1D-myo-inositol 4-phosphate (1-16:1, 2-16:1) [cell envelope]

3425. 1-phosphatidyl-1D-myo-inositol 4-phosphate (1-16:1, 2-16:1) transport, cell envelope-ER membrane
   1-phosphatidyl-1D-myo-inositol 4-phosphate (1-16:1, 2-16:1) [cell envelope] => 1-phosphatidyl-1D-myo-inositol 4-phosphate (1-16:1, 2-16:1) [endoplasmic reticulum membrane]

3426. 1-phosphatidyl-1D-myo-inositol 4-phosphate (1-16:1, 2-16:1) transport, cell envelope-ER membrane (reversible)
   1-phosphatidyl-1D-myo-inositol 4-phosphate (1-16:1, 2-16:1) [endoplasmic reticulum membrane] => 1-phosphatidyl-1D-myo-inositol 4-phosphate (1-16:1, 2-16:1) [cell envelope]

3427. 1-phosphatidyl-1D-myo-inositol 4-phosphate (1-18:0, 2-16:1) transport, cell envelope-cytoplasm
   1-phosphatidyl-1D-myo-inositol 4-phosphate (1-18:0, 2-16:1) [cell envelope] => 1-phosphatidyl-1D-myo-inositol 4-phosphate (1-18:0, 2-16:1) [cytoplasm]

3428. 1-phosphatidyl-1D-myo-inositol 4-phosphate (1-18:0, 2-16:1) transport, cell envelope-cytoplasm (reversible)
   1-phosphatidyl-1D-myo-inositol 4-phosphate (1-18:0, 2-16:1) [cytoplasm] => 1-phosphatidyl-1D-myo-inositol 4-phosphate (1-18:0, 2-16:1) [cell envelope]

3429. 1-phosphatidyl-1D-myo-inositol 4-phosphate (1-18:0, 2-16:1) transport, cell envelope-ER membrane
   1-phosphatidyl-1D-myo-inositol 4-phosphate (1-18:0, 2-16:1) [cell envelope] => 1-phosphatidyl-1D-myo-inositol 4-phosphate (1-18:0, 2-16:1) [endoplasmic reticulum membrane]

3430. 1-phosphatidyl-1D-myo-inositol 4-phosphate (1-18:0, 2-16:1) transport, cell envelope-ER membrane (reversible)
   1-phosphatidyl-1D-myo-inositol 4-phosphate (1-18:0, 2-16:1) [endoplasmic reticulum membrane] => 1-phosphatidyl-1D-myo-inositol 4-phosphate (1-18:0, 2-16:1) [cell envelope]

3431. 1-phosphatidyl-1D-myo-inositol 4-phosphate (1-18:1, 2-16:1) transport, cell envelope-cytoplasm
   1-phosphatidyl-1D-myo-inositol 4-phosphate (1-18:1, 2-16:1) [cell envelope] => 1-phosphatidyl-1D-myo-inositol 4-phosphate (1-18:1, 2-16:1) [cytoplasm]

3432. 1-phosphatidyl-1D-myo-inositol 4-phosphate (1-18:1, 2-16:1) transport, cell envelope-cytoplasm (reversible)
   1-phosphatidyl-1D-myo-inositol 4-phosphate (1-18:1, 2-16:1) [cytoplasm] => 1-phosphatidyl-1D-myo-inositol 4-phosphate (1-18:1, 2-16:1) [cell envelope]

3433. 1-phosphatidyl-1D-myo-inositol 4-phosphate (1-18:1, 2-16:1) transport, cell envelope-ER membrane
   1-phosphatidyl-1D-myo-inositol 4-phosphate (1-18:1, 2-16:1) [cell envelope] => 1-phosphatidyl-1D-myo-inositol 4-phosphate (1-18:1, 2-16:1) [endoplasmic reticulum membrane]

3434. 1-phosphatidyl-1D-myo-inositol 4-phosphate (1-18:1, 2-16:1) transport, cell envelope-ER membrane (reversible)
   1-phosphatidyl-1D-myo-inositol 4-phosphate (1-18:1, 2-16:1) [endoplasmic reticulum membrane] => 1-phosphatidyl-1D-myo-inositol 4-phosphate (1-18:1, 2-16:1) [cell envelope]

3435. 1-phosphatidyl-1D-myo-inositol 4-phosphate (1-16:0, 2-18:1) transport, cell envelope-cytoplasm
   1-phosphatidyl-1D-myo-inositol 4-phosphate (1-16:0, 2-18:1) [cell envelope] => 1-phosphatidyl-1D-myo-inositol 4-phosphate (1-16:0, 2-18:1) [cytoplasm]

3436. 1-phosphatidyl-1D-myo-inositol 4-phosphate (1-16:0, 2-18:1) transport, cell envelope-cytoplasm (reversible)
   1-phosphatidyl-1D-myo-inositol 4-phosphate (1-16:0, 2-18:1) [cytoplasm] => 1-phosphatidyl-1D-myo-inositol 4-phosphate (1-16:0, 2-18:1) [cell envelope]

3437. 1-phosphatidyl-1D-myo-inositol 4-phosphate (1-16:0, 2-18:1) transport, cell envelope-ER membrane
   1-phosphatidyl-1D-myo-inositol 4-phosphate (1-16:0, 2-18:1) [cell envelope] => 1-phosphatidyl-1D-myo-inositol 4-phosphate (1-16:0, 2-18:1) [endoplasmic reticulum membrane]

3438. 1-phosphatidyl-1D-myo-inositol 4-phosphate (1-16:0, 2-18:1) transport, cell envelope-ER membrane (reversible)
   1-phosphatidyl-1D-myo-inositol 4-phosphate (1-16:0, 2-18:1) [endoplasmic reticulum membrane] => 1-phosphatidyl-1D-myo-inositol 4-phosphate (1-16:0, 2-18:1) [cell envelope]

3439. 1-phosphatidyl-1D-myo-inositol 4-phosphate (1-16:1, 2-18:1) transport, cell envelope-cytoplasm
   1-phosphatidyl-1D-myo-inositol 4-phosphate (1-16:1, 2-18:1) [cell envelope] => 1-phosphatidyl-1D-myo-inositol 4-phosphate (1-16:1, 2-18:1) [cytoplasm]

3440. 1-phosphatidyl-1D-myo-inositol 4-phosphate (1-16:1, 2-18:1) transport, cell envelope-cytoplasm (reversible)
   1-phosphatidyl-1D-myo-inositol 4-phosphate (1-16:1, 2-18:1) [cytoplasm] => 1-phosphatidyl-1D-myo-inositol 4-phosphate (1-16:1, 2-18:1) [cell envelope]

3441. 1-phosphatidyl-1D-myo-inositol 4-phosphate (1-16:1, 2-18:1) transport, cell envelope-ER membrane
   1-phosphatidyl-1D-myo-inositol 4-phosphate (1-16:1, 2-18:1) [cell envelope] => 1-phosphatidyl-1D-myo-inositol 4-phosphate (1-16:1, 2-18:1) [endoplasmic reticulum membrane]

3442. 1-phosphatidyl-1D-myo-inositol 4-phosphate (1-16:1, 2-18:1) transport, cell envelope-ER membrane (reversible)
   1-phosphatidyl-1D-myo-inositol 4-phosphate (1-16:1, 2-18:1) [endoplasmic reticulum membrane] => 1-phosphatidyl-1D-myo-inositol 4-phosphate (1-16:1, 2-18:1) [cell envelope]

3443. 1-phosphatidyl-1D-myo-inositol 4-phosphate (1-18:0, 2-18:1) transport, cell envelope-cytoplasm
   1-phosphatidyl-1D-myo-inositol 4-phosphate (1-18:0, 2-18:1) [cell envelope] => 1-phosphatidyl-1D-myo-inositol 4-phosphate (1-18:0, 2-18:1) [cytoplasm]

3444. 1-phosphatidyl-1D-myo-inositol 4-phosphate (1-18:0, 2-18:1) transport, cell envelope-cytoplasm (reversible)
   1-phosphatidyl-1D-myo-inositol 4-phosphate (1-18:0, 2-18:1) [cytoplasm] => 1-phosphatidyl-1D-myo-inositol 4-phosphate (1-18:0, 2-18:1) [cell envelope]

3445. 1-phosphatidyl-1D-myo-inositol 4-phosphate (1-18:0, 2-18:1) transport, cell envelope-ER membrane
   1-phosphatidyl-1D-myo-inositol 4-phosphate (1-18:0, 2-18:1) [cell envelope] => 1-phosphatidyl-1D-myo-inositol 4-phosphate (1-18:0, 2-18:1) [endoplasmic reticulum membrane]

3446. 1-phosphatidyl-1D-myo-inositol 4-phosphate (1-18:0, 2-18:1) transport, cell envelope-ER membrane (reversible)
   1-phosphatidyl-1D-myo-inositol 4-phosphate (1-18:0, 2-18:1) [endoplasmic reticulum membrane] => 1-phosphatidyl-1D-myo-inositol 4-phosphate (1-18:0, 2-18:1) [cell envelope]

3447. 1-phosphatidyl-1D-myo-inositol 4-phosphate (1-18:1, 2-18:1) transport, cell envelope-cytoplasm
   1-phosphatidyl-1D-myo-inositol 4-phosphate (1-18:1, 2-18:1) [cell envelope] => 1-phosphatidyl-1D-myo-inositol 4-phosphate (1-18:1, 2-18:1) [cytoplasm]

3448. 1-phosphatidyl-1D-myo-inositol 4-phosphate (1-18:1, 2-18:1) transport, cell envelope-cytoplasm (reversible)
   1-phosphatidyl-1D-myo-inositol 4-phosphate (1-18:1, 2-18:1) [cytoplasm] => 1-phosphatidyl-1D-myo-inositol 4-phosphate (1-18:1, 2-18:1) [cell envelope]

3449. 1-phosphatidyl-1D-myo-inositol 4-phosphate (1-18:1, 2-18:1) transport, cell envelope-ER membrane
   1-phosphatidyl-1D-myo-inositol 4-phosphate (1-18:1, 2-18:1) [cell envelope] => 1-phosphatidyl-1D-myo-inositol 4-phosphate (1-18:1, 2-18:1) [endoplasmic reticulum membrane]

3450. 1-phosphatidyl-1D-myo-inositol 4-phosphate (1-18:1, 2-18:1) transport, cell envelope-ER membrane (reversible)
   1-phosphatidyl-1D-myo-inositol 4-phosphate (1-18:1, 2-18:1) [endoplasmic reticulum membrane] => 1-phosphatidyl-1D-myo-inositol 4-phosphate (1-18:1, 2-18:1) [cell envelope]

3451. 1-phosphatidyl-1D-myo-inositol 3,5-bisphosphate (1-16:0, 2-16:1) transport, vacuolar membrane-cytoplasm
   1-phosphatidyl-1D-myo-inositol 3,5-bisphosphate (1-16:0, 2-16:1) [vacuolar membrane] => 1-phosphatidyl-1D-myo-inositol 3,5-bisphosphate (1-16:0, 2-16:1) [cytoplasm]

3452. 1-phosphatidyl-1D-myo-inositol 3,5-bisphosphate (1-16:0, 2-16:1) transport, vacuolar membrane-cytoplasm (reversible)
   1-phosphatidyl-1D-myo-inositol 3,5-bisphosphate (1-16:0, 2-16:1) [cytoplasm] => 1-phosphatidyl-1D-myo-inositol 3,5-bisphosphate (1-16:0, 2-16:1) [vacuolar membrane]

3453. 1-phosphatidyl-1D-myo-inositol 3,5-bisphosphate (1-16:0, 2-16:1) transport, vacuolar membrane-cell envelope
   1-phosphatidyl-1D-myo-inositol 3,5-bisphosphate (1-16:0, 2-16:1) [vacuolar membrane] => 1-phosphatidyl-1D-myo-inositol 3,5-bisphosphate (1-16:0, 2-16:1) [cell envelope]

3454. 1-phosphatidyl-1D-myo-inositol 3,5-bisphosphate (1-16:0, 2-16:1) transport, vacuolar membrane-cell envelope (reversible)
   1-phosphatidyl-1D-myo-inositol 3,5-bisphosphate (1-16:0, 2-16:1) [cell envelope] => 1-phosphatidyl-1D-myo-inositol 3,5-bisphosphate (1-16:0, 2-16:1) [vacuolar membrane]

3455. 1-phosphatidyl-1D-myo-inositol 3,5-bisphosphate (1-16:1, 2-16:1) transport, vacuolar membrane-cytoplasm
   1-phosphatidyl-1D-myo-inositol 3,5-bisphosphate (1-16:1, 2-16:1) [vacuolar membrane] => 1-phosphatidyl-1D-myo-inositol 3,5-bisphosphate (1-16:1, 2-16:1) [cytoplasm]

3456. 1-phosphatidyl-1D-myo-inositol 3,5-bisphosphate (1-16:1, 2-16:1) transport, vacuolar membrane-cytoplasm (reversible)
   1-phosphatidyl-1D-myo-inositol 3,5-bisphosphate (1-16:1, 2-16:1) [cytoplasm] => 1-phosphatidyl-1D-myo-inositol 3,5-bisphosphate (1-16:1, 2-16:1) [vacuolar membrane]

3457. 1-phosphatidyl-1D-myo-inositol 3,5-bisphosphate (1-16:1, 2-16:1) transport, vacuolar membrane-cell envelope
   1-phosphatidyl-1D-myo-inositol 3,5-bisphosphate (1-16:1, 2-16:1) [vacuolar membrane] => 1-phosphatidyl-1D-myo-inositol 3,5-bisphosphate (1-16:1, 2-16:1) [cell envelope]

3458. 1-phosphatidyl-1D-myo-inositol 3,5-bisphosphate (1-16:1, 2-16:1) transport, vacuolar membrane-cell envelope (reversible)
   1-phosphatidyl-1D-myo-inositol 3,5-bisphosphate (1-16:1, 2-16:1) [cell envelope] => 1-phosphatidyl-1D-myo-inositol 3,5-bisphosphate (1-16:1, 2-16:1) [vacuolar membrane]

3459. 1-phosphatidyl-1D-myo-inositol 3,5-bisphosphate (1-18:0, 2-16:1) transport, vacuolar membrane-cytoplasm
   1-phosphatidyl-1D-myo-inositol 3,5-bisphosphate (1-18:0, 2-16:1) [vacuolar membrane] => 1-phosphatidyl-1D-myo-inositol 3,5-bisphosphate (1-18:0, 2-16:1) [cytoplasm]

3460. 1-phosphatidyl-1D-myo-inositol 3,5-bisphosphate (1-18:0, 2-16:1) transport, vacuolar membrane-cytoplasm (reversible)
   1-phosphatidyl-1D-myo-inositol 3,5-bisphosphate (1-18:0, 2-16:1) [cytoplasm] => 1-phosphatidyl-1D-myo-inositol 3,5-bisphosphate (1-18:0, 2-16:1) [vacuolar membrane]

3461. 1-phosphatidyl-1D-myo-inositol 3,5-bisphosphate (1-18:0, 2-16:1) transport, vacuolar membrane-cell envelope
   1-phosphatidyl-1D-myo-inositol 3,5-bisphosphate (1-18:0, 2-16:1) [vacuolar membrane] => 1-phosphatidyl-1D-myo-inositol 3,5-bisphosphate (1-18:0, 2-16:1) [cell envelope]

3462. 1-phosphatidyl-1D-myo-inositol 3,5-bisphosphate (1-18:0, 2-16:1) transport, vacuolar membrane-cell envelope (reversible)
   1-phosphatidyl-1D-myo-inositol 3,5-bisphosphate (1-18:0, 2-16:1) [cell envelope] => 1-phosphatidyl-1D-myo-inositol 3,5-bisphosphate (1-18:0, 2-16:1) [vacuolar membrane]

3463. 1-phosphatidyl-1D-myo-inositol 3,5-bisphosphate (1-18:1, 2-16:1) transport, vacuolar membrane-cytoplasm
   1-phosphatidyl-1D-myo-inositol 3,5-bisphosphate (1-18:1, 2-16:1) [vacuolar membrane] => 1-phosphatidyl-1D-myo-inositol 3,5-bisphosphate (1-18:1, 2-16:1) [cytoplasm]

3464. 1-phosphatidyl-1D-myo-inositol 3,5-bisphosphate (1-18:1, 2-16:1) transport, vacuolar membrane-cytoplasm (reversible)
   1-phosphatidyl-1D-myo-inositol 3,5-bisphosphate (1-18:1, 2-16:1) [cytoplasm] => 1-phosphatidyl-1D-myo-inositol 3,5-bisphosphate (1-18:1, 2-16:1) [vacuolar membrane]

3465. 1-phosphatidyl-1D-myo-inositol 3,5-bisphosphate (1-18:1, 2-16:1) transport, vacuolar membrane-cell envelope
   1-phosphatidyl-1D-myo-inositol 3,5-bisphosphate (1-18:1, 2-16:1) [vacuolar membrane] => 1-phosphatidyl-1D-myo-inositol 3,5-bisphosphate (1-18:1, 2-16:1) [cell envelope]

3466. 1-phosphatidyl-1D-myo-inositol 3,5-bisphosphate (1-18:1, 2-16:1) transport, vacuolar membrane-cell envelope (reversible)
   1-phosphatidyl-1D-myo-inositol 3,5-bisphosphate (1-18:1, 2-16:1) [cell envelope] => 1-phosphatidyl-1D-myo-inositol 3,5-bisphosphate (1-18:1, 2-16:1) [vacuolar membrane]

3467. 1-phosphatidyl-1D-myo-inositol 3,5-bisphosphate (1-16:0, 2-18:1) transport, vacuolar membrane-cytoplasm
   1-phosphatidyl-1D-myo-inositol 3,5-bisphosphate (1-16:0, 2-18:1) [vacuolar membrane] => 1-phosphatidyl-1D-myo-inositol 3,5-bisphosphate (1-16:0, 2-18:1) [cytoplasm]

3468. 1-phosphatidyl-1D-myo-inositol 3,5-bisphosphate (1-16:0, 2-18:1) transport, vacuolar membrane-cytoplasm (reversible)
   1-phosphatidyl-1D-myo-inositol 3,5-bisphosphate (1-16:0, 2-18:1) [cytoplasm] => 1-phosphatidyl-1D-myo-inositol 3,5-bisphosphate (1-16:0, 2-18:1) [vacuolar membrane]

3469. 1-phosphatidyl-1D-myo-inositol 3,5-bisphosphate (1-16:0, 2-18:1) transport, vacuolar membrane-cell envelope
   1-phosphatidyl-1D-myo-inositol 3,5-bisphosphate (1-16:0, 2-18:1) [vacuolar membrane] => 1-phosphatidyl-1D-myo-inositol 3,5-bisphosphate (1-16:0, 2-18:1) [cell envelope]

3470. 1-phosphatidyl-1D-myo-inositol 3,5-bisphosphate (1-16:0, 2-18:1) transport, vacuolar membrane-cell envelope (reversible)
   1-phosphatidyl-1D-myo-inositol 3,5-bisphosphate (1-16:0, 2-18:1) [cell envelope] => 1-phosphatidyl-1D-myo-inositol 3,5-bisphosphate (1-16:0, 2-18:1) [vacuolar membrane]

3471. 1-phosphatidyl-1D-myo-inositol 3,5-bisphosphate (1-16:1, 2-18:1) transport, vacuolar membrane-cytoplasm
   1-phosphatidyl-1D-myo-inositol 3,5-bisphosphate (1-16:1, 2-18:1) [vacuolar membrane] => 1-phosphatidyl-1D-myo-inositol 3,5-bisphosphate (1-16:1, 2-18:1) [cytoplasm]

3472. 1-phosphatidyl-1D-myo-inositol 3,5-bisphosphate (1-16:1, 2-18:1) transport, vacuolar membrane-cytoplasm (reversible)
   1-phosphatidyl-1D-myo-inositol 3,5-bisphosphate (1-16:1, 2-18:1) [cytoplasm] => 1-phosphatidyl-1D-myo-inositol 3,5-bisphosphate (1-16:1, 2-18:1) [vacuolar membrane]